EMBL GEMs Microbulbifer agarilyticus GP101: Cofactor and Prosthetic Group Biosynthesis
Organism: Microbulbifer agarilyticus GP101
131 reactions and 119 genes.
The model file names no subsystems; reactions are grouped by the subsystem or pathway that their identifiers have in BiGG, VMH, KEGG or MetaCyc, so a group may be only a fragment of its pathway.

1. 4-amino-4-deoxychorismate synthase (ADCS), EC 2.6.1.85
   Chorismate + L-Glutamine => 4-amino-4-deoxychorismate + L-Glutamate  (cytosol)
   Genes: WP_077400115.1 and WP_077403586.1

2. 4-aminobenzoate synthase (ADCL), EC 4.1.3.38
   4-amino-4-deoxychorismate => 4-Aminobenzoate + H+ + Pyruvate  (cytosol)
   Genes: WP_077403637.1 or WP_077408181.1

3. Dihydropteroate synthase (DHPS2), EC 2.5.1.15
   4-Aminobenzoate + 6-hydroxymethyl-dihydropterin pyrophosphate => Dihydropteroate + Diphosphate  (cytosol)
   Genes: WP_077401037.1

4. Dihydrofolate synthase (DHFS), EC 6.3.2.17
   ATP + Dihydropteroate + L-Glutamate => ADP + 7,8-Dihydrofolate + H+ + Phosphate  (cytosol)
   Genes: WP_077405043.1

5. Dihydrofolate reductase (DHFR), EC 1.5.1.3
   7,8-Dihydrofolate + H+ + NADPH <=> NADP+ + 5,6,7,8-Tetrahydrofolate  (cytosol)
   Genes: WP_077400305.1

6. 1-deoxy-D-xylulose 5-phosphate synthase (DXPS), EC 2.2.1.7
   Glyceraldehyde 3-phosphate + H+ + Pyruvate => CO2 + 1-deoxy-D-xylulose 5-phosphate  (cytosol)
   Genes: WP_077408009.1

7. 1-deoxy-D-xylulose reductoisomerase (DXPRIi), EC 1.1.1.267
   1-deoxy-D-xylulose 5-phosphate + H+ + NADPH => 2-C-methyl-D-erythritol 4-phosphate + NADP+  (cytosol)
   Genes: WP_077408243.1

8. 2-C-methyl-D-erythritol 4-phosphate cytidylyltransferase (MEPCT), EC 2.7.7.60
   2-C-methyl-D-erythritol 4-phosphate + CTP + H+ => 4-(cytidine 5'-diphospho)-2-C-methyl-D-erythritol + Diphosphate  (cytosol)
   Genes: WP_077401884.1

9. 4-(cytidine 5'-diphospho)-2-C-methyl-D-erythritol kinase (CDPMEK), EC 2.7.1.148
   4-(cytidine 5'-diphospho)-2-C-methyl-D-erythritol + ATP => 2-phospho-4-(cytidine 5'-diphospho)-2-C-methyl-D-erythritol + ADP + H+  (cytosol)
   Genes: WP_077401408.1

10. 2-C-methyl-D-erythritol 2,4-cyclodiphosphate synthase (MECDPS), EC 4.6.1.12
   2-phospho-4-(cytidine 5'-diphospho)-2-C-methyl-D-erythritol => 2-C-methyl-D-erythritol 2,4-cyclodiphosphate + CMP  (cytosol)
   Genes: WP_077401887.1

11. 2C-methyl-D-erythritol 2,4 cyclodiphosphate dehydratase (MECDPDH5)
   2-C-methyl-D-erythritol 2,4-cyclodiphosphate + 2 Flavodoxin reduced + H+ => 2 Flavodoxin semi oxidized + 1-hydroxy-2-methyl-2-(E)-butenyl 4-diphosphate + H2O  (cytosol)

12. 1-hydroxy-2-methyl-2-(E)-butenyl 4-diphosphate reductase (dmpp) (DMPPS), EC 1.17.1.2
   H+ + 1-hydroxy-2-methyl-2-(E)-butenyl 4-diphosphate + NADH => Dimethylallyl diphosphate + H2O + NAD+  (cytosol)
   Genes: WP_077404278.1

13. Dimethylallyltranstransferase (DMATT), EC 2.5.1.1
   Dimethylallyl diphosphate + Isopentenyl diphosphate => Geranyl diphosphate + Diphosphate  (cytosol)
   Genes: WP_077400655.1

14. Geranyltranstransferase (GRTT), EC 2.5.1.10
   Geranyl diphosphate + Isopentenyl diphosphate => Farnesyl diphosphate + Diphosphate  (cytosol)
   Genes: WP_077400655.1

15. Heme O synthase (HEMEOS), EC 2.5.1.-
   Farnesyl diphosphate + H2O + Protoheme => Heme O + Diphosphate  (cytosol)
   Genes: WP_077407945.1

16. Octaprenyl pyrophosphate synthase (OCTDPS), EC 2.5.1.90
   Farnesyl diphosphate + 5 Isopentenyl diphosphate => All-trans-Octaprenyl diphosphate + 5 Diphosphate  (cytosol)
   Genes: WP_077406539.1

17. 1,4-dihydroxy-2-naphthoate octaprenyltransferase (DHNAOT)
   1,4-Dihydroxy-2-naphthoate + All-trans-Octaprenyl diphosphate => 2-Demethylmenaquinone 8 + CO2 + H+ + Diphosphate  (cytosol)

18. S-adenosylmethione:2-demethylmenaquinone methyltransferase (AMMQT8_2)
   2-Demethylmenaquinone 8 + S-Adenosyl-L-methionine => S-Adenosyl-L-homocysteine + H+ + Menaquinone 8  (cytosol)
   Genes: WP_077403578.1 or WP_077407672.1

19. Hydroxybenzoate octaprenyltransferase (HBZOPT), EC 2.5.1.39
   4-Hydroxybenzoate + All-trans-Octaprenyl diphosphate => 3-Octaprenyl-4-hydroxybenzoate + Diphosphate  (cytosol)
   Genes: WP_077407809.1

20. Octaprenyl-hydroxybenzoate decarboxylase (OPHBDC), EC 4.1.1.98
   3-Octaprenyl-4-hydroxybenzoate + H+ => 2-Octaprenylphenol + CO2  (cytosol)
   Genes: WP_077399621.1

21. 2-Octaprenylphenol hydroxylase (OPHHX)
   2-Octaprenylphenol + 0.5 O2 => 2-Octaprenyl-6-hydroxyphenol  (cytosol)
   Genes: WP_077407668.1

22. Undecaprenyl diphosphate synthase (UDCPDPS), EC 2.5.1, 2.5.1.31, 2.5.1.
   Farnesyl diphosphate + 8 Isopentenyl diphosphate => 8 Diphosphate + Undecaprenyl diphosphate  (cytosol)
   Genes: WP_077404627.1

23. 1-hydroxy-2-methyl-2-(E)-butenyl 4-diphosphate reductase (ipdp) (IPDPS), EC 1.17.1.2
   H+ + 1-hydroxy-2-methyl-2-(E)-butenyl 4-diphosphate + NADH => H2O + Isopentenyl diphosphate + NAD+  (cytosol)
   Genes: WP_077404278.1 or WP_077406507.1

24. Pyridoxine 5'-phosphate synthase (PDX5PS)
   1-deoxy-D-xylulose 5-phosphate + NAD+ + O-Phospho-4-hydroxy-L-threonine => CO2 + H+ + 2 H2O + NADH + Pyridoxine 5'-phosphate + Phosphate  (cytosol)
   Genes: WP_077400091.1 and WP_077404695.1

25. Pyridoxine 5'-phosphate oxidase (PDX5POi), EC 1.4.3.5
   O2 + Pyridoxine 5'-phosphate => Hydrogen peroxide + Pyridoxal 5'-phosphate  (cytosol)
   Genes: WP_077408257.1

26. D-alanine transaminase (ALATA_D2)
   D-Alanine + Pyridoxal 5'-phosphate => Pyridoxamine 5'-phosphate + Pyruvate  (cytosol)
   Genes: WP_077400589.1

27. Hypothetical enyme (HYPOE), EC 3.1.3.74
   H2O + Pyridoxamine 5'-phosphate => Phosphate + Pyridoxamine  (cytosol)

28. Pyridoxamine 5'-phosphate oxidase (PYAM5PO), EC 1.4.3.5
   H2O + O2 + Pyridoxamine 5'-phosphate => Hydrogen peroxide + Ammonium + Pyridoxal 5'-phosphate  (cytosol)
   Genes: WP_077408257.1

29. Alanine transaminase (ALATA_L2)
   L-Alanine + Pyridoxal 5'-phosphate => Pyridoxamine 5'-phosphate + Pyruvate  (cytosol)
   Genes: WP_077400589.1

30. Thiazole phosphate synthesis (THZPSN)
   ATP + L-Cysteine + 1-deoxy-D-xylulose 5-phosphate + L-Tyrosine => 4-Methyl-5-(2-phosphoethyl)-thiazole + L-Alanine + AMP + CO2 + H+ + H2O + Diphosphate + 4-Hydroxy-benzyl alcohol  (cytosol)
   Genes: WP_077405506.1

31. Thiamine-phosphate diphosphorylase (TMPPP), EC 2.5.1.3
   2-Methyl-4-amino-5-hydroxymethylpyrimidine diphosphate + 4-Methyl-5-(2-phosphoethyl)-thiazole + H+ => Diphosphate + Thiamin monophosphate  (cytosol)
   Genes: WP_077405503.1

32. Thiamine-phosphate kinase (TMPK), EC 2.7.4.16
   ATP + Thiamin monophosphate => ADP + Thiamine diphosphate  (cytosol)
   Genes: WP_077407613.1

33. Gamma-glutamylcysteine synthetase (GLUCYS), EC 6.3.2.2
   ATP + L-Cysteine + L-Glutamate => ADP + Gamma-L-Glutamyl-L-cysteine + H+ + Phosphate  (cytosol)
   Genes: WP_077407698.1

34. Glutathione synthetase (GTHS), EC 6.3.2.3
   ATP + Gamma-L-Glutamyl-L-cysteine + Glycine => ADP + Reduced glutathione + H+ + Phosphate  (cytosol)
   Genes: WP_077399690.1

35. Formaldehyde glutathione ligase (spontaneous) (FALGTHLs), EC 4.4.1.22
   Formaldehyde + Reduced glutathione <=> Hydroxymethylglutathione  (cytosol)
   Genes: none (spontaneous)

36. Formaldehyde dehydrogenase (FALDH2), EC 1.1.1, 1.1.1.284
   Hydroxymethylglutathione + NAD+ <=> S-Formylglutathione + H+ + NADH  (cytosol)
   Genes: WP_077400738.1

37. S-Formylglutathione hydralase (SFGTHi), EC 3.1.2.12
   S-Formylglutathione + H2O => Formate + Reduced glutathione + H+  (cytosol)
   Genes: WP_077400740.1

38. Glutathione oxidoreductase (GTHOr), EC 1.8.1.7
   Oxidized glutathione + H+ + NADPH <=> 2 Reduced glutathione + NADP+  (cytosol)
   Genes: WP_077402587.1

39. Glutamyl-tRNA synthetase (GLUTRS), EC 6.1.1.24
   ATP + L-Glutamate + TRNA (Glu) => AMP + L-Glutamyl-tRNA(Glu) + Diphosphate  (cytosol)
   Genes: WP_077401231.1 or WP_077406058.1

40. Glutamyl-tRNA reductase (GLUTRR), EC 1.2.1.70
   L-Glutamyl-tRNA(Glu) + H+ + NADPH => L-Glutamate 1-semialdehyde + NADP+ + TRNA (Glu)  (cytosol)
   Genes: WP_077401416.1

41. Glutamate-1-semialdehyde aminotransferase (G1SAT), EC 5.4.3.8
   L-Glutamate 1-semialdehyde <=> 5-Amino-4-oxopentanoate  (cytosol)
   Genes: WP_077407148.1

42. Porphobilinogen synthase (PPBNGS), EC 4.2.1.24
   2 5-Amino-4-oxopentanoate => H+ + 2 H2O + Porphobilinogen  (cytosol)
   Genes: WP_077407151.1

43. Hydroxymethylbilane synthase (HMBS), EC 4.3.1.8
   H2O + 4 Porphobilinogen => Hydroxymethylbilane + 4 Ammonium  (cytosol)
   Genes: WP_077399678.1

44. Uroporphyrinogen-III synthase (UPP3S), EC 4.2.1.75
   Hydroxymethylbilane => H2O + Uroporphyrinogen III  (cytosol)
   Genes: WP_077399675.1

45. Uroporphyrinogen methyltransferase (UPP3MT), EC 2.1.1.107
   2 S-Adenosyl-L-methionine + Uroporphyrinogen III => 2 S-Adenosyl-L-homocysteine + Dihydrosirohydrochlorin + H+  (cytosol)
   Genes: WP_077399673.1 or WP_077403490.1

46. Sirohydrochlorin dehydrogenase (NAD) (SHCHD2), EC 1.3.1.76
   Dihydrosirohydrochlorin + NAD+ => H+ + NADH + Sirohydrochlorin  (cytosol)
   Genes: WP_077403490.1

47. Sirohydrochlorin ferrochelatase (SHCHF), EC 4.99.1.4
   Fe2+ + Sirohydrochlorin => 3 H+ + Siroheme  (cytosol)
   Genes: WP_077403490.1

48. Uroporphyrinogen decarboxylase (uroporphyrinogen III) (UPPDC1), EC 4.1.1.37
   4 H+ + Uroporphyrinogen III => 4 CO2 + Coproporphyrinogen III  (cytosol)
   Genes: WP_077399737.1

49. Coproporphyrinogen oxidase (O2 required) (CPPPGO), EC 1.3.3.3
   Coproporphyrinogen III + 2 H+ + O2 => 2 CO2 + 2 H2O + Protoporphyrinogen IX  (cytosol)
   Genes: WP_077399094.1

50. Protoporphyrinogen oxidase (aerobic) (PPPGO), EC 1.3.3.4
   1.5 O2 + Protoporphyrinogen IX => 3 H2O + Protoporphyrin  (cytosol)
   Genes: WP_077401422.1 or WP_077407142.1 or WP_077407228.1

51. Ferrochelatase (FCLT), EC 4.99.1.1
   Fe2+ + Protoporphyrin => 2 H+ + Protoheme  (cytosol)
   Genes: WP_077404472.1

52. Oxygen Independent coproporphyrinogen-III oxidase (CPPPGO2), EC 1.3.99.22
   2 S-Adenosyl-L-methionine + Coproporphyrinogen III => 2 CO2 + 2 5'-Deoxyadenosine + 2 L-Methionine + Protoporphyrinogen IX  (cytosol)
   Genes: WP_077399611.1 or WP_077400549.1

53. 5'-deoxyadenosine nuclosidase (5DOAN)
   5'-Deoxyadenosine + H2O => 5'-deoxyribose + Adenine  (cytosol)

54. O-Phospho-4-hydroxy-L-threonine:2-oxoglutarate aminotransferase (OHPBAT), EC 2.6.1.52
   L-Glutamate + 2-Oxo-3-hydroxy-4-phosphobutanoate <=> 2-Oxoglutarate + O-Phospho-4-hydroxy-L-threonine  (cytosol)
   Genes: WP_077404287.1

55. 4-Hydroxy-L-threonine synthase (4HTHRS), EC 4.2.3.1
   H2O + O-Phospho-4-hydroxy-L-threonine => 4-Hydroxy-L-threonine + Phosphate  (cytosol)
   Genes: WP_077404575.1

56. 4-Hydroxy-L-threonine kinase (4HTHRK), EC 2.7.1
   4-Hydroxy-L-threonine + ATP => ADP + H+ + O-Phospho-4-hydroxy-L-threonine  (cytosol)

57. S-adenosylmethione:2-demthylmenaquinole methyltransferase (menaquinone 8) (AMMQLT8), EC 2.1.1.163
   2-Demethylmenaquinol 8 + S-Adenosyl-L-methionine => S-Adenosyl-L-homocysteine + H+ + Menaquinol 8  (cytosol)
   Genes: WP_077407672.1

58. 4-amino-2-methyl-5-phosphomethylpyrimidine synthetase (AMPMS)
   5-amino-1-(5-phospho-D-ribosyl)imidazole + H2O => 4-Amino-2-methyl-5-phosphomethylpyrimidine + 2 Formate + 4 H+  (cytosol)
   Genes: WP_077405512.1

59. Phosphomethylpyrimidine kinase (PMPK), EC 2.7.4.7
   4-Amino-2-methyl-5-phosphomethylpyrimidine + ATP => 2-Methyl-4-amino-5-hydroxymethylpyrimidine diphosphate + ADP  (cytosol)
   Genes: WP_077407145.1

60. 4-amino-2-methyl-5-phosphomethylpyrimidine synthetase (AMPMS2)
   5-amino-1-(5-phospho-D-ribosyl)imidazole + H2O + NAD+ => 4-Amino-2-methyl-5-phosphomethylpyrimidine + 2 Formate + 3 H+ + NADH  (cytosol)
   Genes: WP_077405512.1

61. 5-amino-6-(5-phosphoribosylamino)uracil reductase (APRAUR), EC 1.1.1.193
   5-Amino-6-(5'-phosphoribosylamino)uracil + H+ + NADPH => 5-Amino-6-(5'-phosphoribitylamino)uracil + NADP+  (cytosol)
   Genes: WP_077400601.1

62. Pyrimidine phosphatase (PMDPHT), EC 3.1.3.-
   5-Amino-6-(5'-phosphoribitylamino)uracil + H2O => 4-(1-D-Ribitylamino)-5-aminouracil + Phosphate  (cytosol)
   Genes: WP_077406780.1

63. Riboflavin synthase (RBFSa), EC 2.5.1.78
   4-(1-D-Ribitylamino)-5-aminouracil + 3,4-dihydroxy-2-butanone 4-phosphate => 6,7-Dimethyl-8-(1-D-ribityl)lumazine + 2 H2O + Phosphate  (cytosol)
   Genes: WP_010131707.1

64. Riboflavin synthase (RBFSb), EC 2.5.1.9
   2 6,7-Dimethyl-8-(1-D-ribityl)lumazine => 4-(1-D-Ribitylamino)-5-aminouracil + Riboflavin  (cytosol)
   Genes: WP_077400605.1

65. Riboflavin kinase (RBFK), EC 2.7.1.26
   ATP + Riboflavin => ADP + FMN + H+  (cytosol)
   Genes: WP_077406519.1 or WP_077407286.1

66. FMN adenylyltransferase (FMNAT), EC 2.7.7.2
   ATP + FMN + H+ => FAD + Diphosphate  (cytosol)
   Genes: WP_077406519.1

67. FMN reductase (FMNRx), EC 1.5.1.42
   FMN + H+ + NADH => Reduced FMN + NAD+  (cytosol)
   Genes: WP_077400060.1

68. Aspartate 1-decarboxylase (ASP1DC), EC 4.1.1.15
   L-Aspartate + H+ => Beta-Alanine + CO2  (cytosol)
   Genes: WP_077399490.1 or WP_077405172.1 or WP_077407396.1

69. Pantothenate synthase (PANTS), EC 6.3.2.1
   Beta-Alanine + ATP + (R)-Pantoate => AMP + H+ + (R)-Pantothenate + Diphosphate  (cytosol)
   Genes: WP_077408394.1

70. Pantothenate kinase (PNTK), EC 2.7.1.33
   ATP + (R)-Pantothenate => D-4'-Phosphopantothenate + ADP + H+  (cytosol)
   Genes: WP_077406742.1

71. Phosphopantothenate-cysteine ligase (PPNCL2), EC 6.3.2.5
   D-4'-Phosphopantothenate + CTP + L-Cysteine => N-((R)-4-Phosphopantothenoyl)-L-cysteine + CMP + H+ + Diphosphate  (cytosol)
   Genes: WP_077408430.1

72. Phosphopantothenoylcysteine decarboxylase (PPCDC), EC 4.1.1.36
   N-((R)-4-Phosphopantothenoyl)-L-cysteine + H+ => CO2 + Pantetheine 4'-phosphate  (cytosol)
   Genes: WP_077408430.1

73. Pantetheine-phosphate adenylyltransferase (PTPATi), EC 2.7.7.3
   ATP + H+ + Pantetheine 4'-phosphate => Dephospho-CoA + Diphosphate  (cytosol)
   Genes: WP_077407728.1

74. Dephospho-CoA kinase (DPCOAK), EC 2.7.1.24
   ATP + Dephospho-CoA => ADP + CoA + H+  (cytosol)
   Genes: WP_077405773.1

75. L-aspartate oxidase (ASPO6), EC 1.4.3.16
   L-Aspartate + O2 => H+ + Hydrogen peroxide + Iminoaspartate  (cytosol)
   Genes: WP_077404516.1

76. Quinolinate synthase (QULNS), EC 2.5.1.72
   Dihydroxyacetone phosphate + Iminoaspartate => 2 H2O + Phosphate + Quinolinate  (cytosol)
   Genes: WP_077406183.1

77. Nicotinate-nucleotide diphosphorylase (carboxylating) (NNDPR), EC 2.4.2.19
   2 H+ + 5-Phospho-alpha-D-ribose 1-diphosphate + Quinolinate => CO2 + Nicotinate D-ribonucleotide + Diphosphate  (cytosol)
   Genes: WP_077405258.1

78. Biotin synthase (ala-L producing) (BTS2)
   L-Cysteine + Dethiobiotin => L-Alanine + Biotin + 2 H+  (cytosol)
   Genes: WP_077408400.1

79. Biotin synthase (BTS3r), EC 2.8.1.6
   Dethiobiotin + 2 Sulfur <=> Biotin + Hydrogen sulfide  (cytosol)

80. Biotin synthase (BTS4), EC 2.8.1.6
   S-Adenosyl-L-methionine + Dethiobiotin + Sulfur => Biotin + 5'-Deoxyadenosine + H+ + L-Methionine  (cytosol)
   Genes: WP_077408400.1

81. Cobinamide adenyltransferase (CBIAT), EC 2.5.1.17
   ATP + Cobinamide + H+ <=> Adenosyl cobinamide + Inorganic triphosphate  (cytosol)
   Genes: WP_077403460.1

82. Cob(I)alamin adenosyltransferase (CBLAT), EC 2.5.1.17
   ATP + Cob(I)alamin + H+ <=> Adenosylcobalamin + Inorganic triphosphate  (cytosol)
   Genes: WP_077403460.1

83. Cobinamide adenyltransferase (CBIAT_DELETE)
   ATP + Cobinamide + H2O => Adenosyl cobinamide + Phosphate + Diphosphate  (cytosol)
   Genes: WP_077403460.1

84. Cob(I)alamin adenosyltransferase (CBLAT_DELETE), EC 2.5.1.17
   ATP + Cob(I)alamin + H2O => Adenosylcobalamin + Phosphate + Diphosphate  (cytosol)
   Genes: WP_077403460.1

85. Chorismate pyruvate lyase (CHRPL), EC 4.1.3.40
   Chorismate => 4-Hydroxybenzoate + Pyruvate  (cytosol)
   Genes: WP_077407807.1

86. Cyclic pyranopterin monophosphate synthase (CPMPS), EC 4.1.99.18
   GTP + H2O => Cyclic pyranopterin monophosphate + Diphosphate  (cytosol)
   Genes: WP_077401075.1 and WP_077408029.1

87. Molybdopterin synthase (MPTS)
   Cyclic pyranopterin monophosphate + Cu2+ + 2 MoaD Protein with thiocarboxylate => 5 H+ + 2 MoaD Protein with carboxylate + Molybdopterin  (cytosol)
   Genes: WP_077401078.1 and WP_077408031.1

88. Molybdopterin synthase sulfurylase (MPTSS)
   ATP + H+ + MoaD Protein with carboxylate => MoaD Protein with bound AMP + Diphosphate  (cytosol)
   Genes: WP_077402561.1

89. MoaD sulfuration (nadh, assumed) (MOADSUx)
   IscS with bound sulfur + MoaD Protein with bound AMP + NADH => AMP + IscS sulfur acceptor protein + MoaD Protein with thiocarboxylate + NAD+  (cytosol)
   Genes: WP_077401078.1 and WP_077405831.1

90. ISC Cysteine desulfuration (ICYSDS)
   L-Cysteine + IscS sulfur acceptor protein => L-Alanine + IscS with bound sulfur  (cytosol)
   Genes: WP_077405831.1

91. ISC [2Fe-2S] regeneration (I2FE2SR)
   [2Fe-1S] desulfurated iron-sulfur cluster + IscS with bound sulfur + IscU scaffold protein => 4 H+ + IscS sulfur acceptor protein + IscU with bound [2Fe-2S] cluster  (cytosol)
   Genes: WP_077405828.1 and WP_077405831.1

92. ISC [2Fe-2S] Synthesis II (I2FE2SS2)
   FADH2 + 2 Fe2+ + 2 IscS with bound sulfur + IscU with bound [2Fe-2S] cluster => FAD + 6 H+ + 2 IscS sulfur acceptor protein + IscU with two bound [2Fe-2S] clusters  (cytosol)
   Genes: WP_077405828.1 and WP_077405831.1 and WP_077407960.1

93. ISC [4Fe-4S] Reduction (I4FE4SR)
   FADH2 + 2 H+ + IscU with two bound [2Fe-2S] clusters => FAD + IscU with bound [4Fe-4S] cluster  (cytosol)
   Genes: WP_077405828.1

94. ISC [4Fe-4S] Transfer (I4FE4ST)
   4 H+ + IscU with bound [4Fe-4S] cluster => [4Fe-4S] iron-sulfur cluster + IscU scaffold protein  (cytosol)
   Genes: WP_077405825.1 and WP_077405828.1

95. Lipoate synthase (LIPOS)
   [4Fe-4S] iron-sulfur cluster + 2 S-Adenosyl-L-methionine + H+ + NAD+ + Octanoate (protein bound) => [2Fe-2S] iron-sulfur cluster + 2 5'-Deoxyadenosine + 2 Fe2+ + Lipoate (protein bound) + 2 L-Methionine + NADH  (cytosol)
   Genes: WP_077408052.1

96. Biotin synthase (BTS5)
   [2Fe-2S] iron-sulfur cluster + S-Adenosyl-L-methionine + Dethiobiotin => [2Fe-1S] desulfurated iron-sulfur cluster + Biotin + 5'-Deoxyadenosine + H+ + L-Methionine  (cytosol)
   Genes: WP_077408400.1

97. ISC [2Fe-2S] Transfer (I2FE2ST)
   4 H+ + IscU with bound [2Fe-2S] cluster => [2Fe-2S] iron-sulfur cluster + IscU scaffold protein  (cytosol)
   Genes: WP_077405825.1 and WP_077405828.1

98. Molybdopterin adenylyltransferase (MPTAT), EC 2.7.7.75
   ATP + H+ + Molybdopterin => Adenylated molybdopterin + Diphosphate  (cytosol)
   Genes: WP_077401072.1

99. Bis-molybdenum cofactor synthase (BMOCOS)
   Molybdenum cofactor + Adenylated molybdopterin => AMP + Bis-molybdenum cofactor + Cu2+  (cytosol)
   Genes: WP_077400988.1

100. Bis-molybdopterin guanine dinucleotide synthase (single GDP) (BMOGDS1)
   Bis-molybdenum cofactor + GTP + H+ => Bis-molybdopterin mono-guanine dinucleotide + Diphosphate  (cytosol)

101. Bis-molybdopterin guanine dinucleotide synthase (BMOGDS2)
   Bis-molybdopterin mono-guanine dinucleotide + GTP + H+ => Bis-molybdopterin guanine dinucleotide + Diphosphate  (cytosol)

102. Molybdenum cofactor synthase (MOCOS)
   2 H+ + Molybdate + Adenylated molybdopterin => AMP + Cu2+ + H2O + Molybdenum cofactor  (cytosol)
   Genes: WP_077400988.1

103. 3,4-Dihydroxy-2-butanone-4-phosphate synthase (DB4PS), EC 4.1.99.12
   D-Ribulose 5-phosphate => 3,4-dihydroxy-2-butanone 4-phosphate + Formate + H+  (cytosol)
   Genes: WP_077400609.1

104. 2 3 dihydroxybenzoylserine hydrolase (DHBSH_1)
   2,3-dihydroxybenzoylserine + H2O => 2,3-Dihydroxybenzoate + H+ + L-Serine  (cytosol)

105. 2,3-dihydroxybenzoate adenylate synthase (DHBS), EC 2.7.7.58
   2,3-Dihydroxybenzoate + ATP + H+ => (2,3-Dihydroxybenzoyl)adenylate + Diphosphate  (cytosol)

106. Enterochelin synthase (ENTCS)
   3 (2,3-Dihydroxybenzoyl)adenylate + 3 L-seryl-AMP => 6 AMP + Enterochelin + 9 H+  (cytosol)
   Genes: WP_077407304.1

107. (L-seryl)adenylate synthase (SERASr)
   ATP + H+ + L-Serine <=> Diphosphate + L-seryl-AMP  (cytosol)
   Genes: WP_077399309.1

108. Erythrose 4-phosphate dehydrogenase (E4PD), EC 1.2.1.72
   D-Erythrose 4-phosphate + H2O + NAD+ <=> 4-Phospho-D-erythronate + 2 H+ + NADH  (cytosol)
   Genes: WP_077407267.1

109. Erythronate 4-phosphate (4per) dehydrogenase (PERD), EC 1.1.1.290
   4-Phospho-D-erythronate + NAD+ <=> H+ + NADH + 2-Oxo-3-hydroxy-4-phosphobutanoate  (cytosol)
   Genes: WP_077402354.1

110. GTP cyclohydrolase I (GTPCI), EC 3.5.4.16
   GTP + H2O => 2-Amino-4-hydroxy-6-(erythro-1,2,3-trihydroxypropyl)dihydropteridine triphosphate + Formate + H+  (cytosol)
   Genes: WP_077405091.1

111. Dihydroneopterin triphosphate pyrophosphatase (DNTPPA), EC 3.6.1.67
   2-Amino-4-hydroxy-6-(erythro-1,2,3-trihydroxypropyl)dihydropteridine triphosphate + H2O => Dihydroneopterin monophosphate + H+ + Diphosphate  (cytosol)
   Genes: WP_077400278.1 or WP_077402314.1 or WP_077405270.1 or WP_077405858.1

112. Dihydroneopterin monophosphate dephosphorylase (DNMPPA), EC 3.6.1.-
   Dihydroneopterin monophosphate + H2O => Dihydroneopterin + Phosphate  (cytosol)
   Genes: WP_077400278.1 or WP_077402314.1 or WP_077405270.1 or WP_077405565.1

113. Dihydroneopterin aldolase reversible (DHNPA2r), EC 4.1.2.25
   Dihydroneopterin <=> 6-hydroxymethyl dihydropterin + Glycolaldehyde  (cytosol)
   Genes: WP_010133381.1

114. 6-hydroxymethyl-dihydropterin pyrophosphokinase (HPPK2), EC 2.7.6.3
   6-hydroxymethyl dihydropterin + ATP => 6-hydroxymethyl-dihydropterin pyrophosphate + AMP + H+  (cytosol)
   Genes: WP_077400047.1 or WP_077406070.1

115. GTP diphosphokinase (GTPDPK), EC 2.7.6.5
   ATP + GTP => AMP + Guanosine 3'-diphosphate 5'-triphosphate + H+  (cytosol)
   Genes: WP_077404477.1

116. Guanosine-5'-triphosphate,3'-diphosphate diphosphatase (GTPDPDP), EC 3.6.1.40
   Guanosine 3'-diphosphate 5'-triphosphate + H2O => H+ + Phosphate + Guanosine 3',5'-bis(diphosphate)  (cytosol)
   Genes: WP_077406789.1

117. Guanosine-3',5'-bis(diphosphate) 3'-diphosphatase (PPGPPDP), EC 3.1.7.2
   H2O + Guanosine 3',5'-bis(diphosphate) => GDP + Diphosphate  (cytosol)
   Genes: WP_077407792.1

118. Hydroxymethylpyrimidine kinase (ATP) (HMPK1), EC 2.7.1.49
   4-Amino-5-hydroxymethyl-2-methylpyrimidine + ATP => 4-Amino-2-methyl-5-phosphomethylpyrimidine + ADP + H+  (cytosol)
   Genes: WP_077401437.1 or WP_077407145.1

119. Lipoyl(octanoyl) transferase (LIPOCT)
   H+ + Octanoyl-ACP (n-C8:0ACP) => Acyl carrier protein + Octanoate (protein bound)  (cytosol)
   Genes: WP_077401510.1

120. 3-methyl-2-oxobutanoate hydroxymethyltransferase (MOHMT), EC 2.1.2.11
   3-Methyl-2-oxobutanoate + H2O + 5,10-Methylenetetrahydrofolate => 2-Dehydropantoate + 5,6,7,8-Tetrahydrofolate  (cytosol)
   Genes: WP_077406076.1

121. 2-dehydropantoate 2-reductase (DPR), EC 1.1.1.169
   2-Dehydropantoate + H+ + NADPH => NADP+ + (R)-Pantoate  (cytosol)
   Genes: WP_077406444.1

122. NAD diphosphatase (NADDP), EC 3.6.1.9
   H2O + NAD+ => AMP + 2 H+ + NMN  (cytosol)
   Genes: WP_077402500.1 or WP_077402657.1

123. Nicotinamide-nucleotide adenylyltransferase (NMNAT), EC 2.7.7.18
   ATP + H+ + NMN => NAD+ + Diphosphate  (cytosol)
   Genes: WP_077401486.1

124. NAD kinase (NADK), EC 2.7.1.23
   ATP + NAD+ => ADP + H+ + NADP+  (cytosol)
   Genes: WP_077408136.1

125. NAD nucleosidase (NADN), EC 3.5.1.-
   H2O + NAD+ => ADPribose + H+ + Nicotinamide  (cytosol)

126. Nicotinamidase (NNAM), EC 3.5.1.19
   H2O + Nicotinamide => Nicotinate + Ammonium  (cytosol)
   Genes: WP_077404147.1

127. NAD synthase (nh3) (NADS1), EC 6.3.1.5
   ATP + Deamino-NAD+ + Ammonium => AMP + H+ + NAD+ + Diphosphate  (cytosol)
   Genes: WP_077406475.1

128. Nmn hydrolysis (NMNR), EC 3.1.3.5
   H2O + NMN => Phosphate + N Ribosylnicotinamide C11H15N2O5  (extracellular space)
   Genes: WP_077399211.1

129. Naphthoate synthase (NPHS), EC 4.1.3.36
   O-Succinylbenzoyl-CoA => CoA + 1,4-Dihydroxy-2-naphthoate  (cytosol)
   Genes: WP_077402699.1

130. Pyridoxal kinase (PYDXK), EC 2.7.1.35
   ATP + Pyridoxal => ADP + H+ + Pyridoxal 5'-phosphate  (cytosol)

131. Ribosylnicotinamide kinase (RNMK), EC 2.7.1.22
   ATP + N Ribosylnicotinamide C11H15N2O5 => ADP + H+ + NMN  (cytosol)
   Genes: WP_077407450.1